Pathway: Other glycan degradation - Enterococcus lactis
KEGG pathway elac00511
Organism: Enterococcus lactis (Prokaryotes > Bacteria > Bacilli > Enterococcus)
Projected from a reference pathway through KEGG orthologs, so not all of it need apply to this organism.
Class: Metabolism > Glycan biosynthesis and metabolism

## Genes
  I4Q40_05645: beta-galactosidase [K01190; EC 3.2.1.23]
  I4Q40_05650: beta-galactosidase small subunit [K01190; EC 3.2.1.23]
  I4Q40_11910: alpha-mannosidase [K01191; EC 3.2.1.24]
